Glycerolipid metabolism - Pseudomonas poae
KEGG pathway ppz00561
Organism: Pseudomonas poae (Prokaryotes > Bacteria > other Gammaproteobacteria > Pseudomonas)
Genes are placed on KEGG's reference pathway by orthology. The organism may not use every step.
Class: Metabolism > Lipid metabolism

## Reactions
- sn-Glycerol 3-phosphate => 1-Acyl-sn-glycerol 3-phosphate. sn-Glycerol 3-phosphate + Acyl-CoA <=> 1-Acyl-sn-glycerol 3-phosphate + CoA (R00851, EC 2.3.1.15). Catalysed by glycerol-3-phosphate O-acyltransferase: H045_03085.
- 1-Acyl-sn-glycerol 3-phosphate => Phosphatidate. Phosphatidate + CoA <=> 1-Acyl-sn-glycerol 3-phosphate + Acyl-CoA (R02241, EC 2.3.1.51). Catalysed by 1-acyl-sn-glycerol-3-phosphate acyltransferase: H045_14360, H045_21155.
- Glycerol => sn-Glycerol 3-phosphate. ATP + Glycerol <=> ADP + sn-Glycerol 3-phosphate (R00847, EC 2.7.1.30). Catalysed by glycerol kinase: glpK (H045_02605).
- Acyl phosphate + sn-Glycerol 3-phosphate => 1-Acyl-sn-glycerol 3-phosphate. Acyl phosphate + sn-Glycerol 3-phosphate <=> 1-Acyl-sn-glycerol 3-phosphate + Orthophosphate (R12241, EC 2.3.1.275). Catalysed by acyl phosphate:glycerol-3-phosphate acyltransferase: H045_18325.
- 1,2-Diacyl-sn-glycerol => Phosphatidate. ATP + 1,2-Diacyl-sn-glycerol <=> ADP + Phosphatidate (R02240, EC 2.7.1.107). Catalysed by diacylglycerol kinase (ATP): H045_02860.
- D-Glyceraldehyde <=> D-Glycerate. D-Glyceraldehyde + NAD+ + H2O <=> D-Glycerate + NADH + H+ (R01752, EC 1.2.1.3). Catalysed by aldehyde dehydrogenase (NAD+): H045_07915, H045_13860.
- D-Glycerate => 2-Phospho-D-glycerate. D-Glycerate + ATP <=> 2-Phospho-D-glycerate + ADP (R08572, EC 2.7.1.165). Catalysed by glycerate 2-kinase: H045_08540.
- Glycerol <=> D-Glyceraldehyde. Glycerol + NADP+ <=> D-Glyceraldehyde + NADPH + H+ (R01041, EC 1.1.1.2). Catalysed by alcohol dehydrogenase (NADP+): H045_14460.
- Acyl-[acyl-carrier protein] => Acyl phosphate. Acyl-[acyl-carrier protein] + Orthophosphate <=> Acyl phosphate + Acyl-carrier protein (R12240, EC 2.3.1.274). Catalysed by phosphate acyltransferase: H045_14605.
